Protein homeostasis > autophagy > initiation complex > accessory component ATG13
Setaria italica, MapMan bin assignment (PLAZA 5.0)

Identifier: 19.3.1.2
Parent bin: Protein homeostasis > autophagy > initiation complex

Genes assigned to this bin (3):
- Seita.1G252500
- Seita.8G043000
- Seita.7G182900
